# Amino acid metabolism > degradation > branched-chain amino acid > branched-chain aminotransferase (BCAT)

Organism: Avicennia marina
Source: MapMan bin assignment (PLAZA 5.0)

Genes assigned to this bin (2):
- MSTRG.25012
- MSTRG.2800

Identifier: 4.2.7.1
Parent bin: Amino acid metabolism > degradation > branched-chain amino acid
